Integrated stress response (ISR) signaling pathway - Sphingobacterium thalpophilum
KEGG pathway stha04156
Organism: Sphingobacterium thalpophilum (Prokaryotes > Bacteria > Bacteroidota > Sphingobacterium)
Genes are placed on KEGG's reference pathway by orthology. The organism may not use every step.
Class: Cellular Processes > Cell growth and death

Genes
htpG_1 (NCTC11429_01257): High temperature protein G [K04079]
htpG_2 (NCTC11429_04491): High temperature protein G [K04079]
NCTC11429_00403: tRNA-Met [K14230]
NCTC11429_02192: tRNA-Met [K14230]
NCTC11429_02193: tRNA-Met [K14230]
NCTC11429_02194: tRNA-Met [K14230]
NCTC11429_02195: tRNA-Met [K14230]
NCTC11429_02196: tRNA-Met [K14230]
NCTC11429_02395: tRNA-Met [K14230]
NCTC11429_02396: tRNA-Met [K14230]
dnaK (NCTC11429_01972): Heat shock protein 70 [K04043]
groL (NCTC11429_01121): chaperonin GroEL [K04077; EC 5.6.1.7]
